# Inositol phosphate metabolism - Streptococcus vestibularis
KEGG pathway svb00562
Organism: Streptococcus vestibularis (Prokaryotes > Bacteria > Bacilli > Streptococcus)
Projected from a reference pathway through KEGG orthologs, so not all of it need apply to this organism.
Class: Metabolism > Carbohydrate metabolism

## Reactions
  1D-myo-Inositol 3-phosphate => myo-Inositol. 1D-myo-Inositol 3-phosphate + H2O <=> myo-Inositol + Orthophosphate (R01187, EC 3.1.3.25). Catalysed by myo-inositol-1(or 4)-monophosphatase: suhB (NCTC12167_00968).
  Inositol 1-phosphate => myo-Inositol. Inositol 1-phosphate + H2O <=> myo-Inositol + Orthophosphate (R01185, EC 3.1.3.25). Catalysed by myo-inositol-1(or 4)-monophosphatase: suhB.
  Glycerone phosphate => D-Glyceraldehyde 3-phosphate. D-Glyceraldehyde 3-phosphate <=> Glycerone phosphate (R01015, EC 5.3.1.1). Catalysed by triosephosphate isomerase (TIM): tpiA (NCTC12167_00531).
  myo-Inositol 4-phosphate => myo-Inositol. myo-Inositol 4-phosphate + H2O <=> myo-Inositol + Orthophosphate (R01186, EC 3.1.3.25). Catalysed by myo-inositol-1(or 4)-monophosphatase: suhB.
  scyllo-Inositol <=> 2,4,6/3,5-Pentahydroxycyclohexanone. scyllo-Inositol + NADP+ <=> 2,4,6/3,5-Pentahydroxycyclohexanone + NADPH + H+ (R09954, EC 1.1.1.-). Catalysed by scyllo-inositol 2-dehydrogenase (NADP+): afr (NCTC12167_00632).
